Fatty acid oxidation in Lachnospiraceae nov ERR2230050
Subsystem of AGORA2 Lachnospiraceae nov ERR2230050, a genome-scale metabolic model of Lachnospiraceae nov ERR2230050, version 2.01. It holds 8 reactions and 5 genes.
Reactions are grouped by the subsystem they have in other AGORA2 strains.

1. acetyl-CoA C-acyltransferase (butanoyl-CoA) (r) (ACACT2r), EC 2.3.1.16
   Acetyl-CoA + Butanoyl-CoA <=> 3-Oxohexanoyl-CoA + CoA  (cytoplasm)
   Genes: ERR2230050.contigs.RAST.CDS.741 or ERR2230050.contigs.RAST.CDS.3259 or ERR2230050.contigs.RAST.CDS.741 or ERR2230050.contigs.RAST.CDS.3259

2. acetyl-CoA C-acyltransferase (hexanoyl-CoA) (r) (ACACT3r), EC 2.3.1.16
   Acetyl-CoA + Hexanoyl-CoA (n-C6:0CoA) <=> 3-Oxooctanoyl-CoA + CoA  (cytoplasm)
   Genes: ERR2230050.contigs.RAST.CDS.3259 or ERR2230050.contigs.RAST.CDS.741

3. acetyl-CoA C-acyltransferase (octanoyl-CoA) (r) (ACACT4r), EC 2.3.1.16
   Acetyl-CoA + Octanoyl-CoA (n-C8:0CoA) <=> 3-Oxodecanoyl-CoA + CoA  (cytoplasm)
   Genes: ERR2230050.contigs.RAST.CDS.741 or ERR2230050.contigs.RAST.CDS.3259

4. acetyl-CoA C-acyltransferase (decanoyl-CoA) (r) (ACACT5r), EC 2.3.1.16
   Acetyl-CoA + Decanoyl-CoA (n-C10:0CoA) <=> 3-Oxododecanoyl-CoA + CoA  (cytoplasm)
   Genes: ERR2230050.contigs.RAST.CDS.741 or ERR2230050.contigs.RAST.CDS.3259

5. acetyl-CoA C-acyltransferase (dodecanoyl-CoA) (r) (ACACT6r), EC 2.3.1.16
   Acetyl-CoA + Dodecanoyl-CoA (n-C12:0CoA) <=> 3-Oxotetradecanoyl-CoA + CoA  (cytoplasm)
   Genes: ERR2230050.contigs.RAST.CDS.3259 or ERR2230050.contigs.RAST.CDS.741

6. acetyl-CoA C-acyltransferase (tetradecanoyl-CoA) (r) (ACACT7r), EC 2.3.1.16
   Acetyl-CoA + Tetradecanoyl-CoA (n-C14:0CoA) <=> 3-oxopalmitoyl-CoA(4-) + CoA  (cytoplasm)
   Genes: ERR2230050.contigs.RAST.CDS.3259 or ERR2230050.contigs.RAST.CDS.741

7. Acetyl Coenzyme A Acp Transacylase (ACOATA), EC 2.3.1.38
   acyl carrier protein + Acetyl-CoA <=> Acetyl-ACP + CoA  (cytoplasm)
   Genes: ERR2230050.contigs.RAST.CDS.5054 and ERR2230050.contigs.RAST.CDS.5059

8. Malonyl Coenzyme A-Acp Transacylase (MCOATA), EC 2.3.1.85
   acyl carrier protein + Malonyl-CoA <=> CoA + Malonyl-[acyl-carrier protein]  (cytoplasm)
   Genes: ERR2230050.contigs.RAST.CDS.5057